Organism: Streptomyces argyrophylli. Proteins placed by automatic annotation (unreviewed entries).

Other members. Genes: shc (HKX69_04515, A0A6M4PGV3)

Pathway: hopanoid biosynthesis (secondary metabolite biosynthesis) in Streptomyces argyrophylli.
